# Rhodococcus erythropolis D310-1

Carbohydrate-active enzymes of this genome, by CAZy family (locus or protein name [GenBank protein]).
Taxonomy ID: 1833
Lineage: cellular organisms; Bacteria; Bacillati; Actinomycetota; Actinomycetes; Mycobacteriales; Nocardiaceae; Rhodococcus; group; Rhodococcus erythropolis
Glycoside Hydrolases (GH) in 40 proteins; GlycosylTransferases (GT) in 57 proteins; Carbohydrate Esterases (CE) in 9 proteins; Carbohydrate-Binding Modules (CBM) in 9 proteins

GH1 (2): D4768_13750 [UJC78641.1]; D4768_16420 [UJC79103.1]
GH2 (1): D4768_20775 [UJC79838.1]
GH3 (3): D4768_05270 [UJC77154.1]; D4768_18265 [UJC81837.1]; D4768_12470 [UJC81710.1]
GH5 (2): D4768_28140 [UJC81142.1]; D4768_12840 [UJC78480.1]
GH13 (3): D4768_16675 (TreY) [UJC81801.1]; D4768_18365 [UJC79433.1]; D4768_18715 [UJC81845.1]
GH15 (2): D4768_03620 (OtsB) [UJC76862.1]; D4768_18010 [UJC79370.1]
GH23 (1): D4768_30475 [UJC82149.1]
GH25 (1): D4768_29635 [UJC81398.1]
GH43 (1): D4768_01350 [UJC81483.1]
GH57 (1): D4768_11535 [UJC81689.1]
GH63 (1): D4768_29640 [UJC81399.1]
GH71 (2): D4768_03695 [UJC76877.1]; D4768_20695 [UJC79824.1]
GH76 (1): D4768_06770 [UJC77416.1]
GH183 (3): D4768_18480 [UJC79451.1]; D4768_26900 [UJC80921.1]; D4768_26935 [UJC80927.1]
GHnc (9): D4768_20240 [UJC79747.1]; D4768_22795 [UJC80191.1]; D4768_04225 [UJC76975.1]; D4768_11085 [UJC78184.1]; D4768_20005 [UJC79707.1]; D4768_06245 [UJC77319.1]; D4768_20660 [UJC79818.1]; D4768_20010 [UJC79708.1]; D4768_20535 [UJC79797.1]
GHnc+CBM50 (2): D4768_27225 [UJC80975.1]; D4768_14045 [UJC78684.1]
GT1 (2): D4768_04975 [UJC77103.1]; D4768_13220 [UJC78550.1]
GT2 (15): D4768_08880 [UJC77790.1]; D4768_01775 [UJC76541.1]; D4768_01255 [UJC76456.1]; D4768_09005 [UJC77812.1]; D4768_10665 [UJC78114.1]; D4768_06335 [UJC77336.1]; D4768_11945 [UJC78330.1]; D4768_01235 [UJC76453.1]; D4768_01240 [UJC81480.1]; D4768_08785 (MftF) [UJC81632.1]; D4768_01020 [UJC76416.1]; D4768_06260 [UJC77322.1]; D4768_06285 [UJC77326.1]; D4768_04720 [UJC77060.1]; D4768_17740 [UJC79323.1]
GT4 (14): D4768_17070 [UJC79212.1]; D4768_06340 [UJC77337.1]; D4768_01740 [UJC76534.1]; D4768_20750 [UJC79834.1]; D4768_06325 [UJC77334.1]; D4768_20730 [UJC79831.1]; D4768_20050 (GlgA) [UJC79714.1]; D4768_05220 [UJC77145.1]; D4768_13815 [UJC78647.1]; D4768_11530 [UJC78257.1]; D4768_01750 [UJC76536.1]; D4768_07820 (MshA) [UJC77609.1]; D4768_07645 [UJC77578.1]; D4768_08255 [UJC81620.1]
GT20 (2): D4768_04555 [UJC77033.1]; D4768_06150 [UJC77301.1]
GT26 (2): D4768_06345 [UJC77338.1]; D4768_06280 [UJC81584.1]
GT28 (1): D4768_16905 (MurG) [UJC79183.1]
GT35 (1): D4768_18710 [UJC79491.1]
GT39 (1): D4768_21125 [UJC79902.1]
GT51 (3): D4768_29435 [UJC81363.1]; D4768_29020 [UJC81293.1]; D4768_02390 [UJC76648.1]
GT53 (3): D4768_01095 [UJC76431.1]; D4768_01090 [UJC76430.1]; D4768_16415 [UJC79102.1]
GT81 (1): D4768_20075 [UJC79718.1]
GT85 (1): D4768_01130 [UJC81476.1]
GT87 (3): D4768_08620 [UJC77745.1]; D4768_14330 [UJC78735.1]; D4768_01915 [UJC76560.1]
GT89 (1): D4768_01035 [UJC76419.1]
GT94 (1): D4768_01760 [UJC76538.1]
GT119 (3): D4768_16910 (FtsW) [UJC79184.1]; D4768_23465 (FtsW) [UJC80312.1]; D4768_00160 [UJC76263.1]
GTnc (3): D4768_06290 [UJC77327.1]; D4768_13720 [UJC78635.1]; D4768_06060 [UJC77287.1]
CE1 (4): D4768_26535 [UJC80853.1]; D4768_17365 [UJC81819.1]; D4768_01040 [UJC76420.1]; D4768_01045 [UJC76421.1]
CE4 (1): D4768_23415 (PuuE) [UJC80302.1]
CE9 (2): D4768_04470 [UJC81541.1]; D4768_19075 [UJC79553.1]
CE14 (2): D4768_20190 (MshB) [UJC79738.1]; D4768_20520 (McA) [UJC81883.1]
CBM48+GH13 (4): D4768_16760 (TreZ) [UJC79158.1]; D4768_11485 (GlgX) [UJC78248.1]; D4768_16670 (GlgX) [UJC79144.1]; D4768_18720 (GlgB) [UJC79492.1]
CBM50 (2): D4768_05885 [UJC81578.1]; D4768_19330 [UJC79595.1]
CBM67+GH78 (1): D4768_29385 [UJC81355.1]